Fatty acid synthesis in Lactobacillus sanfranciscensis DSM 20451
Subsystem of AGORA2 Lactobacillus sanfranciscensis DSM 20451, a genome-scale metabolic model of Lactobacillus sanfranciscensis DSM 20451, version 2.01. It holds 98 reactions and 4 genes.
Reactions are grouped by the subsystem they have in other AGORA2 strains.

- 2-methylpropionyl-ACP,isobutyryl-ACP + H+ + Malonyl-[acyl-carrier protein] → 4-methyl-3-oxo-pentanoyl-ACP + acyl carrier protein + CO2 in the cytoplasm. 2-methylpropionyl-ACPmalonyl-[acyl-carrier-protein] C-acyltransferase (decarboxylating) (EC 2.3.1.41), encoded by FD36_RS05010 and FD36_RS04990.
- 4-methyl-3-oxo-pentanoyl-ACP + H+ + NADPH ⇌ 4-methyl-3-hydroxy-pentanoyl-ACP + NADP+ in the cytoplasm. 4-methyl-3-oxo-pentanoyl-ACPNADP+ oxidoreductase (EC 1.1.1.100), encoded by FD36_RS04995.
- 3-methylbutanoyl-ACP,isovaleryl-ACP + H+ + Malonyl-[acyl-carrier protein] → 5-methyl-3-oxo-hexanoyl-ACP + acyl carrier protein + CO2 in the cytoplasm. 3-methylbutanoyl-ACPmalonyl-[acyl-carrier-protein] C-acyltransferase (decarboxylating) (EC 2.3.1.41), encoded by FD36_RS04990 and FD36_RS05010.
- 5-methyl-3-oxo-hexanoyl-ACP + H+ + NADPH ⇌ 5-methyl-3-hydroxy-hexanoyl-ACP + NADP+ in the cytoplasm. 5-methyl-3-oxo-hexanoyl-ACPNADP+ oxidoreductase (EC 1.1.1.100), encoded by FD36_RS04995.
- 5-methyl-3-hydroxy-hexanoyl-ACP → 5-methyl-trans-hex-2-enoyl-ACP + H2O in the cytoplasm. 5-methyl-3-hydroxy-hexanoyl-ACP hydro-lyase (EC 4.2.1.59), no gene assigned.
- 5-methyl-trans-hex-2-enoyl-ACP + H+ + NADH → 5-methyl-hexanoyl-ACP + NAD+ in the cytoplasm. 5-methyl-trans-hex-2-enoyl-ACPNAD+ oxidoreductase (A-specific) (EC 1.3.1.9), encoded by FD36_RS04960.
- 5-methyl-hexanoyl-ACP + H+ + Malonyl-[acyl-carrier protein] → 7-methyl-3-oxo-octanoyl-ACP + acyl carrier protein + CO2 in the cytoplasm. 5-methyl-hexanoyl-ACPmalonyl-[acyl-carrier-protein] C-acyltransferase (decarboxylating) (EC 2.3.1.41), encoded by FD36_RS05010 and FD36_RS04990.
- 7-methyl-3-oxo-octanoyl-ACP + H+ + NADPH ⇌ 7-methyl-3-hydroxy-octanoyl-ACP + NADP+ in the cytoplasm. 7-methyl-3-oxo-octanoyl-ACPNADP+ oxidoreductase (EC 1.1.1.100), encoded by FD36_RS04995.
- 7-methyl-3-hydroxy-octanoyl-ACP → 7-methyl-trans-oct-2-enoyl-ACP + H2O in the cytoplasm. 7-methyl-3-hydroxy-octanoyl-ACP hydro-lyase (EC 4.2.1.59), no gene assigned.
- 7-methyl-trans-oct-2-enoyl-ACP + H+ + NADH → 7-methyl-octanoyl-ACP + NAD+ in the cytoplasm. 7-methyl-trans-oct-2-enoyl-ACPNAD+ oxidoreductase (A-specific) (EC 1.3.1.9), encoded by FD36_RS04960.
- 7-methyl-octanoyl-ACP + H+ + Malonyl-[acyl-carrier protein] → 9-methyl-3-oxo-decanoyl-ACP + acyl carrier protein + CO2 in the cytoplasm. 7-methyl-octanoyl-ACPmalonyl-[acyl-carrier-protein] C-acyltransferase (decarboxylating) (EC 2.3.1.41), encoded by FD36_RS05010 and FD36_RS04990.
- 9-methyl-3-oxo-decanoyl-ACP + H+ + NADPH ⇌ 9-methyl-3-hydroxy-decanoyl-ACP + NADP+ in the cytoplasm. 9-methyl-3-oxo-decanoyl-ACPNADP+ oxidoreductase (EC 1.1.1.100), encoded by FD36_RS04995.
- 9-methyl-3-hydroxy-decanoyl-ACP → 9-methyl-trans-dec-2-enoyl-ACP + H2O in the cytoplasm. 9-methyl-3-hydroxy-decanoyl-ACP hydro-lyase (EC 4.2.1.59), no gene assigned.
- 9-methyl-trans-dec-2-enoyl-ACP + H+ + NADH → 9-methyl-decanoyl-ACP + NAD+ in the cytoplasm. 9-methyl-trans-dec-2-enoyl-ACPNAD+ oxidoreductase (A-specific) (EC 1.3.1.9), encoded by FD36_RS04960.
- 9-methyl-decanoyl-ACP + H+ + Malonyl-[acyl-carrier protein] → 11-methyl-3-oxo-dodecanoyl-ACP + acyl carrier protein + CO2 in the cytoplasm. 9-methyl-decanoyl-ACPmalonyl-[acyl-carrier-protein] C-acyltransferase (decarboxylating) (EC 2.3.1.41), encoded by FD36_RS04990 and FD36_RS05010.
- 11-methyl-3-oxo-dodecanoyl-ACP + H+ + NADPH ⇌ 11-methyl-3-hydroxy-dodecanoyl-ACP + NADP+ in the cytoplasm. 11-methyl-3-oxo-dodecanoyl-ACPNADP+ oxidoreductase (EC 1.1.1.100), encoded by FD36_RS04995.
- 11-methyl-3-hydroxy-dodecanoyl-ACP → 11-methyl-trans-dodec-2-enoyl-ACP + H2O in the cytoplasm. 11-methyl-3-hydroxy-dodecanoyl-ACP hydro-lyase (EC 4.2.1.59), no gene assigned.
- 11-methyl-trans-dodec-2-enoyl-ACP + H+ + NADH → 11-methyl-dodecanoyl-ACP + NAD+ in the cytoplasm. 11-methyl-trans-dodec-2-enoyl-ACPNAD+ oxidoreductase (A-specific) (EC 1.3.1.9), encoded by FD36_RS04960.
- 11-methyl-dodecanoyl-ACP + H+ + Malonyl-[acyl-carrier protein] → 13-methyl-3-oxo-tetra-decanoyl-ACP + acyl carrier protein + CO2 in the cytoplasm. 11-methyl-dodecanoyl-ACPmalonyl-[acyl-carrier-protein] C-acyltransferase (decarboxylating) (EC 2.3.1.41), encoded by FD36_RS04990 and FD36_RS05010.
- 13-methyl-3-oxo-tetra-decanoyl-ACP + H+ + NADPH ⇌ 13-methyl-3-hydroxy-tetra-decanoyl-ACP + NADP+ in the cytoplasm. 13-methyl-3-oxo-tetra-decanoyl-ACPNADP+ oxidoreductase (EC 1.1.1.100), encoded by FD36_RS04995.
- 13-methyl-3-hydroxy-tetra-decanoyl-ACP → 13-methyl-trans-tetra-dec-2-enoyl-ACP + H2O in the cytoplasm. 13-methyl-3-hydroxy-tetra-decanoyl-ACP hydro-lyase (EC 4.2.1.59), no gene assigned.
- 13-methyl-trans-tetra-dec-2-enoyl-ACP + H+ + NADH → 13-methyl-tetra-decanoyl-ACP + NAD+ in the cytoplasm. 13-methyl-trans-tetra-dec-2-enoyl-ACPNAD+ oxidoreductase (A-specific) (EC 1.3.1.9), encoded by FD36_RS04960.
- 13-methyl-tetra-decanoyl-ACP + H+ + Malonyl-[acyl-carrier protein] → 15-methyl-3-oxo-hexa-decanoyl-ACP + acyl carrier protein + CO2 in the cytoplasm. 13-methyl-tetra-decanoyl-ACPmalonyl-[acyl-carrier-protein] C-acyltransferase (decarboxylating) (EC 2.3.1.41), encoded by FD36_RS05010 and FD36_RS04990.
- 15-methyl-3-oxo-hexa-decanoyl-ACP + H+ + NADPH ⇌ 15-methyl-3-hydroxy-hexa-decanoyl-ACP + NADP+ in the cytoplasm. 15-methyl-3-oxo-hexa-decanoyl-ACPNADP+ oxidoreductase (EC 1.1.1.100), encoded by FD36_RS04995.
- 15-methyl-3-hydroxy-hexa-decanoyl-ACP → 15-methyl-trans-hexa-dec-2-enoyl-ACP + H2O in the cytoplasm. 15-methyl-3-hydroxy-hexa-decanoyl-ACP hydro-lyase (EC 4.2.1.59), no gene assigned.
- 15-methyl-trans-hexa-dec-2-enoyl-ACP + H+ + NADH → 15-methyl-hexa-decanoyl-ACP + NAD+ in the cytoplasm. 15-methyl-trans-hexa-dec-2-enoyl-ACPNAD+ oxidoreductase (A-specific) (EC 1.3.1.9), encoded by FD36_RS04960.
- 2-methylbutanoyl-ACP,2-methylbutyryl-ACP + H+ + Malonyl-[acyl-carrier protein] → 4-methyl-3-oxo-hexanoyl-ACP + acyl carrier protein + CO2 in the cytoplasm. 4-methyl-3-oxo-hexanoyl-ACPmalonyl-[acyl-carrier-protein] C-acyltransferase (decarboxylating) (EC 2.3.1.41), encoded by FD36_RS05010 and FD36_RS04990.
- 4-methyl-3-oxo-hexanoyl-ACP + H+ + NADPH ⇌ 4-methyl-3-hydroxy-hexanoyl-ACP + NADP+ in the cytoplasm. 4-methyl-3-oxo-hexanoyl-ACPNADP+ oxidoreductase (EC 1.1.1.100), encoded by FD36_RS04995.
- 4-methyl-3-hydroxy-hexanoyl-ACP → 4-methyl-trans-hex-2-enoyl-ACP + H2O in the cytoplasm. 4-methyl-3-hydroxy-hexanoyl-ACP hydro-lyase (EC 4.2.1.59), no gene assigned.
- 4-methyl-trans-hex-2-enoyl-ACP + H+ + NADH → 4-methyl-hexanoyl-ACP + NAD+ in the cytoplasm. 4-methyl-trans-hex-2-enoyl-ACPNAD+ oxidoreductase (A-specific) (EC 1.3.1.9), encoded by FD36_RS04960.
- 4-methyl-hexanoyl-ACP + H+ + Malonyl-[acyl-carrier protein] → 6-methyl-3-oxo-octanoyl-ACP + acyl carrier protein + CO2 in the cytoplasm. 4-methyl-hexanoyl-ACPmalonyl-[acyl-carrier-protein] C-acyltransferase (decarboxylating) (EC 2.3.1.41), encoded by FD36_RS04990 and FD36_RS05010.
- 6-methyl-3-oxo-octanoyl-ACP + H+ + NADPH ⇌ 6-methyl-3-hydroxy-octanoyl-ACP + NADP+ in the cytoplasm. 6-methyl-3-oxo-octanoyl-ACPNADP+ oxidoreductase (EC 1.1.1.100), encoded by FD36_RS04995.
- 6-methyl-3-hydroxy-octanoyl-ACP → 6-methyl-trans-oct-2-enoyl-ACP + H2O in the cytoplasm. 6-methyl-3-hydroxy-octanoyl-ACP hydro-lyase (EC 4.2.1.59), no gene assigned.
- 6-methyl-trans-oct-2-enoyl-ACP + H+ + NADH → 6-methyl-octanoyl-ACP + NAD+ in the cytoplasm. 6-methyl-trans-oct-2-enoyl-ACPNAD+ oxidoreductase (A-specific) (EC 1.3.1.9), encoded by FD36_RS04960.
- 6-methyl-octanoyl-ACP + H+ + Malonyl-[acyl-carrier protein] → 8-methyl-3-oxo-decanoyl-ACP + acyl carrier protein + CO2 in the cytoplasm. 6-methyl-octanoyl-ACPmalonyl-[acyl-carrier-protein] C-acyltransferase (decarboxylating) (EC 2.3.1.41), encoded by FD36_RS05010 and FD36_RS04990.
- 8-methyl-3-oxo-decanoyl-ACP + H+ + NADPH ⇌ 8-methyl-3-hydroxy-decanoyl-ACP + NADP+ in the cytoplasm. 8-methyl-3-oxo-decanoyl-ACPNADP+ oxidoreductase (EC 1.1.1.100), encoded by FD36_RS04995.
- 8-methyl-3-hydroxy-decanoyl-ACP → 8-methyl-trans-dec-2-enoyl-ACP + H2O in the cytoplasm. 8-methyl-3-hydroxy-decanoyl-ACP hydro-lyase (EC 4.2.1.59), no gene assigned.
- 8-methyl-trans-dec-2-enoyl-ACP + H+ + NADH → 8-methyl-decanoyl-ACP + NAD+ in the cytoplasm. 8-methyl-trans-dec-2-enoyl-ACPNAD+ oxidoreductase (A-specific) (EC 1.3.1.9), encoded by FD36_RS04960.
- 8-methyl-decanoyl-ACP + H+ + Malonyl-[acyl-carrier protein] → 10-methyl-3-oxo-dodecanoyl-ACP + acyl carrier protein + CO2 in the cytoplasm. 8-methyl-decanoyl-ACPmalonyl-[acyl-carrier-protein] C-acyltransferase (decarboxylating) (EC 2.3.1.41), encoded by FD36_RS04990 and FD36_RS05010.
- 10-methyl-3-oxo-dodecanoyl-ACP + H+ + NADPH ⇌ 10-methyl-3-hydroxy-dodecanoyl-ACP + NADP+ in the cytoplasm. 10-methyl-3-oxo-dodecanoyl-ACPNADP+ oxidoreductase (EC 1.1.1.100), encoded by FD36_RS04995.
- 10-methyl-3-hydroxy-dodecanoyl-ACP → 10-methyl-trans-dodec-2-enoyl-ACP + H2O in the cytoplasm. 10-methyl-3-hydroxy-dodecanoyl-ACP hydro-lyase (EC 4.2.1.59), no gene assigned.
- 10-methyl-trans-dodec-2-enoyl-ACP + H+ + NADH → 10-methyl-dodecanoyl-ACP + NAD+ in the cytoplasm. 10-methyl-trans-dodec-2-enoyl-ACPNAD+ oxidoreductase (A-specific) (EC 1.3.1.9), encoded by FD36_RS04960.
- 10-methyl-dodecanoyl-ACP + H+ + Malonyl-[acyl-carrier protein] → 12-methyl-3-oxo-tetra-decanoyl-ACP + acyl carrier protein + CO2 in the cytoplasm. 10-methyl-dodecanoyl-ACPmalonyl-[acyl-carrier-protein] C-acyltransferase (decarboxylating) (EC 2.3.1.41), encoded by FD36_RS04990 and FD36_RS05010.
- 12-methyl-3-oxo-tetra-decanoyl-ACP + H+ + NADPH ⇌ 12-methyl-3-hydroxy-tetra-decanoyl-ACP + NADP+ in the cytoplasm. 12-methyl-3-oxo-tetra-decanoyl-ACPNADP+ oxidoreductase (EC 1.1.1.100), encoded by FD36_RS04995.
- 12-methyl-3-hydroxy-tetra-decanoyl-ACP → 12-methyl-trans-tetra-dec-2-enoyl-ACP + H2O in the cytoplasm. 12-methyl-3-hydroxy-tetra-decanoyl-ACP hydro-lyase (EC 4.2.1.59), no gene assigned.
- 12-methyl-trans-tetra-dec-2-enoyl-ACP + H+ + NADH → 12-methyl-tetra-decanoyl-ACP + NAD+ in the cytoplasm. 12-methyl-trans-tetra-dec-2-enoyl-ACPNAD+ oxidoreductase (A-specific) (EC 1.3.1.9), encoded by FD36_RS04960.
- 12-methyl-tetra-decanoyl-ACP + H+ + Malonyl-[acyl-carrier protein] → 14-methyl-3-oxo-hexa-decanoyl-ACP + acyl carrier protein + CO2 in the cytoplasm. 12-methyl-tetra-decanoyl-ACPmalonyl-[acyl-carrier-protein] C-acyltransferase (decarboxylating) (EC 2.3.1.41), encoded by FD36_RS04990 and FD36_RS05010.
- 14-methyl-3-oxo-hexa-decanoyl-ACP + H+ + NADPH ⇌ 14-methyl-3-hydroxy-hexa-decanoyl-ACP + NADP+ in the cytoplasm. 14-methyl-3-oxo-hexa-decanoyl-ACPNADP+ oxidoreductase (EC 1.1.1.100), encoded by FD36_RS04995.
- 14-methyl-3-hydroxy-hexa-decanoyl-ACP → 14-methyl-trans-hexa-dec-2-enoyl-ACP + H2O in the cytoplasm. 14-methyl-3-hydroxy-hexa-decanoyl-ACP hydro-lyase (EC 4.2.1.59), no gene assigned.
- 14-methyl-trans-hexa-dec-2-enoyl-ACP + H+ + NADH → 14-methyl-hexa-decanoyl-ACP + NAD+ in the cytoplasm. 14-methyl-trans-hexa-dec-2-enoyl-ACPNAD+ oxidoreductase (A-specific) (EC 1.3.1.9), encoded by FD36_RS04960.
- 10-methyl-trans-undec-2-enoyl-ACP + H+ + NADH → 10-methyl-undecanoyl-ACP + NAD+ in the cytoplasm. 10-methyl-trans-undec-2-enoyl-ACPNAD+ oxidoreductase (A-specific) (EC 1.3.1.9), encoded by FD36_RS04960.
- 10-methyl-undecanoyl-ACP + H+ + Malonyl-[acyl-carrier protein] → 12-methyl-3-oxo-tridecanoyl-ACP + acyl carrier protein + CO2 in the cytoplasm. 10-methyl-undecanoyl-ACPmalonyl-[acyl-carrier-protein] C-acyltransferase (decarboxylating) (EC 2.3.1.41), encoded by FD36_RS05010 and FD36_RS04990.
- 12-methyl-3-oxo-tridecanoyl-ACP + H+ + NADPH ⇌ 12-methyl-3-hydroxy-tridecanoyl-ACP + NADP+ in the cytoplasm. 12-methyl-3-oxo-tridecanoyl-ACPNADP+ oxidoreductase (EC 1.1.1.100), encoded by FD36_RS04995.
- 12-methyl-trans-tridec-2-enoyl-ACP + H+ + NADH → 12-methyl-tridecanoyl-ACP + NAD+ in the cytoplasm. 12-methyl-trans-tridec-2-enoyl-ACPNAD+ oxidoreductase (A-specific) (EC 1.3.1.9), encoded by FD36_RS04960.
- 12-methyl-tridecanoyl-ACP + H+ + Malonyl-[acyl-carrier protein] → 14-methyl-3-oxo-pentadecanoyl-ACP + acyl carrier protein + CO2 in the cytoplasm. 12-methyl-tridecanoyl-ACPmalonyl-[acyl-carrier-protein] C-acyltransferase (decarboxylating) (EC 2.3.1.41), encoded by FD36_RS05010 and FD36_RS04990.
- 14-methyl-3-oxo-pentadecanoyl-ACP + H+ + NADPH ⇌ 14-methyl-3-hydroxy-pentadecanoyl-ACP + NADP+ in the cytoplasm. 14-methyl-3-oxo-pentadecanoyl-ACPNADP+ oxidoreductase (EC 1.1.1.100), encoded by FD36_RS04995.
- 14-methyl-trans-pentadec-2-enoyl-ACP + H+ + NADH → 14-methyl-pentadecanoyl-ACP + NAD+ in the cytoplasm. 14-methyl-trans-pentadec-2-enoyl-ACPNAD+ oxidoreductase (A-specific) (EC 1.3.1.9), encoded by FD36_RS04960.
- 4-methyl-trans-pent-2-enoyl-ACP + H+ + NADH → 4-methyl-pentanoyl-ACP + NAD+ in the cytoplasm. 4-methyl-trans-pent-2-enoyl-ACPNAD+ oxidoreductase (A-specific) (EC 1.3.1.9), encoded by FD36_RS04960.
- 4-methyl-pentanoyl-ACP + H+ + Malonyl-[acyl-carrier protein] → 6-methyl-3-oxo-heptanoyl-ACP + acyl carrier protein + CO2 in the cytoplasm. 4-methyl-pentanoyl-ACPmalonyl-[acyl-carrier-protein] C-acyltransferase (decarboxylating) (EC 2.3.1.41), encoded by FD36_RS04990 and FD36_RS05010.
- 6-methyl-3-oxo-heptanoyl-ACP + H+ + NADPH ⇌ 6-methyl-3-hydroxy-heptanoyl-ACP + NADP+ in the cytoplasm. 6-methyl-3-oxo-heptanoyl-ACPNADP+ oxidoreductase (EC 1.1.1.100), encoded by FD36_RS04995.
- 6-methyl-trans-hept-2-enoyl-ACP + H+ + NADH → 6-methyl-heptanoyl-ACP + NAD+ in the cytoplasm. 6-methyl-trans-hept-2-enoyl-ACPNAD+ oxidoreductase (A-specific) (EC 1.3.1.9), encoded by FD36_RS04960.
- 6-methyl-heptanoyl-ACP + H+ + Malonyl-[acyl-carrier protein] → 8-methyl-3-oxo-nonanoyl-ACP + acyl carrier protein + CO2 in the cytoplasm. 6-methyl-heptanoyl-ACPmalonyl-[acyl-carrier-protein] C-acyltransferase (decarboxylating) (EC 2.3.1.41), encoded by FD36_RS05010 and FD36_RS04990.
- 8-methyl-3-oxo-nonanoyl-ACP + H+ + NADPH ⇌ 8-methyl-3-hydroxy-nonanoyl-ACP + NADP+ in the cytoplasm. 8-methyl-3-oxo-nonanoyl-ACPNADP+ oxidoreductase (EC 1.1.1.100), encoded by FD36_RS04995.
- 8-methyl-trans-non-2-enoyl-ACP + H+ + NADH → 8-methyl-nonanoyl-ACP + NAD+ in the cytoplasm. 8-methyl-trans-non-2-enoyl-ACPNAD+ oxidoreductase (A-specific) (EC 1.3.1.9), encoded by FD36_RS04960.
- 8-methyl-nonanoyl-ACP + H+ + Malonyl-[acyl-carrier protein] → 10-methyl-3-oxo-undecanoyl-ACP + acyl carrier protein + CO2 in the cytoplasm. 8-methyl-nonanoyl-ACPmalonyl-[acyl-carrier-protein] C-acyltransferase (decarboxylating) (EC 2.3.1.41), encoded by FD36_RS04990 and FD36_RS05010.
- 10-methyl-3-oxo-undecanoyl-ACP + H+ + NADPH ⇌ 10-methyl-3-hydroxy-undecanoyl-ACP + NADP+ in the cytoplasm. 10-methyl-3-oxo-undecanoyl-ACPNADP+ oxidoreductase (EC 1.1.1.100), encoded by FD36_RS04995.
- Acetyl-ACP + H+ + Malonyl-[acyl-carrier protein] → acyl carrier protein + Acetoacetyl-ACP + CO2 in the cytoplasm. beta-ketoacyl-ACP synthase (EC 2.3.1.41), encoded by FD36_RS04990 and FD36_RS05010.
- Acetoacetyl-ACP + H+ + NADPH ⇌ (3R)-3-Hydroxyacyl-[acyl-carrier protein] + NADP+ in the cytoplasm. 3-oxoacyl-[acyl-carrier-protein] reductase (n-C4:0) (EC 1.1.1.100), encoded by FD36_RS04995.
- (3R)-3-Hydroxyacyl-[acyl-carrier protein] → But-2-enoyl-[acyl-carrier protein] + H2O in the cytoplasm. 3-hydroxyacyl-[acyl-carrier-protein] dehydratase (n-C4:0) (EC 4.2.1.59), no gene assigned.
- But-2-enoyl-[acyl-carrier protein] + H+ + NADH → Butyryl-ACP (n-C4:0ACP) + NAD+ in the cytoplasm. enoyl-[acyl-carrier-protein] reductase (NADH) (n-C4:0) (EC 1.3.1.9), encoded by FD36_RS04960.
- Butyryl-ACP (n-C4:0ACP) + H+ + Malonyl-[acyl-carrier protein] → 3-Oxohexanoyl-[acyl-carrier protein] + acyl carrier protein + CO2 in the cytoplasm. 3-oxoacyl-[acyl-carrier-protein] synthase (n-C6:0) (EC 2.3.1.41), encoded by FD36_RS05010 and FD36_RS04990.
- 3-Oxohexanoyl-[acyl-carrier protein] + H+ + NADPH ⇌ (R)-3-Hydroxyhexanoyl-[acyl-carrier protein] + NADP+ in the cytoplasm. 3-oxoacyl-[acyl-carrier-protein] reductase (n-C6:0) (EC 1.1.1.100), encoded by FD36_RS04995.
- (R)-3-Hydroxyhexanoyl-[acyl-carrier protein] → H2O + trans-Hex-2-enoyl-[acyl-carrier protein] in the cytoplasm. 3-hydroxyacyl-[acyl-carrier-protein] dehydratase (n-C6:0) (EC 4.2.1.59), no gene assigned.
- H+ + NADH + trans-Hex-2-enoyl-[acyl-carrier protein] → Hexanoyl-ACP (n-C6:0ACP) + NAD+ in the cytoplasm. enoyl-[acyl-carrier-protein] reductase (NADH) (n-C6:0) (EC 1.3.1.9), encoded by FD36_RS04960.
- H+ + Hexanoyl-ACP (n-C6:0ACP) + Malonyl-[acyl-carrier protein] → 3-Oxooctanoyl-[acyl-carrier protein] + acyl carrier protein + CO2 in the cytoplasm. 3-oxoacyl-[acyl-carrier-protein] synthase (n-C8:0) (EC 2.3.1.41), encoded by FD36_RS05010 and FD36_RS04990.
- 3-Oxooctanoyl-[acyl-carrier protein] + H+ + NADPH ⇌ (R)-3-Hydroxyoctanoyl-[acyl-carrier protein] + NADP+ in the cytoplasm. 3-oxoacyl-[acyl-carrier-protein] reductase (n-C8:0) (EC 1.1.1.100), encoded by FD36_RS04995.
- (R)-3-Hydroxyoctanoyl-[acyl-carrier protein] → H2O + trans-Oct-2-enoyl-[acyl-carrier protein] in the cytoplasm. 3-hydroxyacyl-[acyl-carrier-protein] dehydratase (n-C8:0) (EC 4.2.1.59), no gene assigned.
- H+ + NADH + trans-Oct-2-enoyl-[acyl-carrier protein] → NAD+ + Octanoyl-ACP (n-C8:0ACP) in the cytoplasm. enoyl-[acyl-carrier-protein] reductase (NADH) (n-C8:0) (EC 1.3.1.9), encoded by FD36_RS04960.
- H+ + Malonyl-[acyl-carrier protein] + Octanoyl-ACP (n-C8:0ACP) → 3-Oxodecanoyl-[acyl-carrier protein] + acyl carrier protein + CO2 in the cytoplasm. 3-oxoacyl-[acyl-carrier-protein] synthase (n-C10:0) (EC 2.3.1.41), encoded by FD36_RS04990 and FD36_RS05010.
- 3-Oxodecanoyl-[acyl-carrier protein] + H+ + NADPH ⇌ (R)-3-Hydroxydecanoyl-[acyl-carrier protein] + NADP+ in the cytoplasm. 3-oxoacyl-[acyl-carrier-protein] reductase (n-C10:0) (EC 1.1.1.100), encoded by FD36_RS04995.
- (R)-3-Hydroxydecanoyl-[acyl-carrier protein] → H2O + trans-Dec-2-enoyl-[acyl-carrier protein] in the cytoplasm. 3-hydroxyacyl-[acyl-carrier-protein] dehydratase (n-C10:0) (EC 4.2.1.59), no gene assigned.
- H+ + NADH + trans-Dec-2-enoyl-[acyl-carrier protein] → Decanoyl-ACP (n-C10:0ACP) + NAD+ in the cytoplasm. enoyl-[acyl-carrier-protein] reductase (NADH) (n-C10:0) (EC 1.3.1.9), encoded by FD36_RS04960.
- Decanoyl-ACP (n-C10:0ACP) + H+ + Malonyl-[acyl-carrier protein] → 3-Oxododecanoyl-[acyl-carrier protein] + acyl carrier protein + CO2 in the cytoplasm. 3-oxoacyl-[acyl-carrier-protein] synthase (n-C12:0) (EC 2.3.1.41), encoded by FD36_RS04990 and FD36_RS05010.
- 3-Oxododecanoyl-[acyl-carrier protein] + H+ + NADPH ⇌ (R)-3-Hydroxydodecanoyl-[acyl-carrier protein] + NADP+ in the cytoplasm. 3-oxoacyl-[acyl-carrier-protein] reductase (n-C12:0) (EC 1.1.1.100), encoded by FD36_RS04995.
- (R)-3-Hydroxydodecanoyl-[acyl-carrier protein] → H2O + trans-Dodec-2-enoyl-[acyl-carrier protein] in the cytoplasm. 3-hydroxyacyl-[acyl-carrier-protein] dehydratase (n-C12:0) (EC 4.2.1.59), no gene assigned.
- H+ + NADH + trans-Dodec-2-enoyl-[acyl-carrier protein] → Dodecanoyl-ACP (n-C12:0ACP) + NAD+ in the cytoplasm. enoyl-[acyl-carrier-protein] reductase (NADH) (n-C12:0) (EC 1.3.1.9), encoded by FD36_RS04960.
- Dodecanoyl-ACP (n-C12:0ACP) + H+ + Malonyl-[acyl-carrier protein] → 3-Oxotetradecanoyl-[acyl-carrier protein] + acyl carrier protein + CO2 in the cytoplasm. 3-oxoacyl-[acyl-carrier-protein] synthase (n-C14:0) (EC 2.3.1.41), encoded by FD36_RS04990 and FD36_RS05010.
- 3-Oxotetradecanoyl-[acyl-carrier protein] + H+ + NADPH ⇌ (R)-3-Hydroxytetradecanoyl-[acyl-carrier protein] + NADP+ in the cytoplasm. 3-oxoacyl-[acyl-carrier-protein] reductase (n-C14:0) (EC 1.1.1.100), encoded by FD36_RS04995.
- (R)-3-Hydroxytetradecanoyl-[acyl-carrier protein] → H2O + trans-Tetradec-2-enoyl-[acyl-carrier protein] in the cytoplasm. 3-hydroxyacyl-[acyl-carrier-protein] dehydratase (n-C14:0) (EC 4.2.1.59), no gene assigned.
- H+ + NADH + trans-Tetradec-2-enoyl-[acyl-carrier protein] → Myristoyl-ACP (n-C14:0ACP) + NAD+ in the cytoplasm. enoyl-[acyl-carrier-protein] reductase (NADH) (n-C14:0) (EC 1.3.1.9), encoded by FD36_RS04960.
- H+ + Malonyl-[acyl-carrier protein] + Myristoyl-ACP (n-C14:0ACP) → 3-Oxohexadecanoyl-[acyl-carrier protein] + acyl carrier protein + CO2 in the cytoplasm. 3-oxoacyl-[acyl-carrier-protein] synthase (n-C16:0) (EC 2.3.1.41), encoded by FD36_RS04990 and FD36_RS05010.
- 3-Oxohexadecanoyl-[acyl-carrier protein] + H+ + NADPH ⇌ R-3-hydroxypalmitoyl-[acyl-carrier protein] + NADP+ in the cytoplasm. 3-oxoacyl-[acyl-carrier-protein] reductase (n-C16:0) (EC 1.1.1.100), encoded by FD36_RS04995.
- R-3-hydroxypalmitoyl-[acyl-carrier protein] → H2O + trans-Hexadec-2-enoyl-[acyl-carrier protein] in the cytoplasm. 3-hydroxyacyl-[acyl-carrier-protein] dehydratase (n-C16:0) (EC 4.2.1.59), no gene assigned.
- H+ + NADH + trans-Hexadec-2-enoyl-[acyl-carrier protein] → NAD+ + Palmitoyl-ACP (n-C16:0ACP) in the cytoplasm. enoyl-[acyl-carrier-protein] reductase (NADH) (n-C16:0) (EC 1.3.1.9), encoded by FD36_RS04960.
- H+ + Malonyl-[acyl-carrier protein] + Palmitoyl-ACP (n-C16:0ACP) → 3-Oxooctadecanoyl-[acyl-carrier protein] + acyl carrier protein + CO2 in the cytoplasm. 3-oxoacyl-[acyl-carrier-protein] synthase (n-C18:0) (EC 2.3.1.41), encoded by FD36_RS04990 and FD36_RS05010.
- 3-Oxooctadecanoyl-[acyl-carrier protein] + H+ + NADPH ⇌ (R)-3-Hydroxyoctadecanoyl-[acyl-carrier protein] + NADP+ in the cytoplasm. 3-oxoacyl-[acyl-carrier-protein] reductase (n-C18:0) (EC 1.1.1.100), encoded by FD36_RS04995.
- (R)-3-Hydroxyoctadecanoyl-[acyl-carrier protein] → H2O + trans-octadec-2-enoyl-[acyl-carrier protein] in the cytoplasm. 3-hydroxyacyl-[acyl-carrier-protein] dehydratase (n-C18:0) (EC 4.2.1.59), no gene assigned.
- H+ + NADH + trans-octadec-2-enoyl-[acyl-carrier protein] → NAD+ + Octadecanoyl-ACP (n-C18:0ACP) in the cytoplasm. enoyl-[acyl-carrier-protein] reductase (NADH) (n-C18:0) (EC 1.3.1.9), encoded by FD36_RS04960.

Genes: FD36_RS04995, FD36_RS04990, FD36_RS05010, FD36_RS04960